# Fluorobenzoate degradation - Thermomonas aquatica
KEGG pathway thes00364
Organism: Thermomonas aquatica (Prokaryotes > Bacteria > other Gammaproteobacteria > Thermomonas)
Derived from the reference map by orthology, which does not show that the pathway is active here.
Class: Metabolism > Xenobiotics biodegradation and metabolism

[Reactions]
5-Fluoromuconolactone => 2-Maleylacetate. 5-Fluoromuconolactone + H2O <=> 2-Maleylacetate + Hydrofluoric acid (R08120, EC 3.1.1.45). Catalysed by carboxymethylenebutenolidase: FHQ07_13945.
4-Fluoromuconolactone => 2-Maleylacetate. 4-Fluoromuconolactone + H2O <=> 2-Maleylacetate + Hydrofluoric acid (R08121, EC 3.1.1.45). Catalysed by carboxymethylenebutenolidase: FHQ07_13945.
